# Mycolic acid biosynthesis - Pseudomonas coronafaciens pv. oryzae
KEGG pathway pcof00074
Organism: Pseudomonas coronafaciens pv. oryzae (Prokaryotes > Bacteria > other Gammaproteobacteria > Pseudomonas)
Derived from the reference map by orthology, which does not show that the pathway is active here.
Class: Metabolism > Lipid metabolism

Reactions
* Acetyl-CoA => Malonyl-CoA. ATP + Acetyl-CoA + HCO3- <=> ADP + Orthophosphate + Malonyl-CoA (R00742, EC 6.4.1.2). Catalysed by acetyl-CoA/propionyl-CoA/long-chain acyl-CoA carboxylase, biotin carboxylase, biotin carboxyl carrier protein: POR16_02190.
* Malonyl-CoA + Acyl-carrier protein => Malonyl-[acyl-carrier protein]. Malonyl-CoA + Acyl-carrier protein <=> CoA + Malonyl-[acyl-carrier protein] (R01626, EC 2.3.1.39). Catalysed by [acyl-carrier-protein] S-malonyltransferase: fabD (POR16_16540).
* Very-long-chain acyl-CoA => Very-long-chain alpha-carboxyacyl-CoA. ATP + Very-long-chain acyl-CoA + HCO3- <=> ADP + Orthophosphate + Very-long-chain alpha-carboxyacyl-CoA (R13256, EC 6.4.1.-). Catalysed by acetyl-CoA/propionyl-CoA/long-chain acyl-CoA carboxylase, biotin carboxylase, biotin carboxyl carrier protein: POR16_02190.
* Apo-[acyl-carrier protein] => Acyl-carrier protein. CoA + Apo-[acyl-carrier protein] <=> Adenosine 3',5'-bisphosphate + Acyl-carrier protein (R01625, EC 2.7.8.7). Catalysed by enterobactin synthetase component D / holo-[acyl-carrier protein] synthase: POR16_06700.

Other genes on the map
* /: holo-[acyl-carrier protein] synthase [EC:6.3.2.14 2.7.8.7]
* POR16_01860: acyl carrier protein [K02078]
* POR16_01865: acyl carrier protein [K02078]
* acpP (POR16_16530): acyl carrier protein [K02078]
